One subsystem of EMBL GEMs Brackiella oedipodis DSM 13743, a genome-scale metabolic model of Brackiella oedipodis DSM 13743: 12 reactions and 12 genes.
The model file names no subsystems; reactions are grouped by the subsystem or pathway that their identifiers have in BiGG, VMH, KEGG or MetaCyc, so a group may be only a fragment of its pathway.

reaction | equation | compartment | EC | gene rule | PMID
Oxoglutarate dehydrogenase (dihydrolipoamide S-succinyltransferase) | CoA + S Succinyldihydrolipoamide -> Succinyl-CoA + Dihydrolipoamide | cytosol | 2.3.1.61 | WP_028356964.1 | -
Succinyl-CoA synthetase (ADP-forming) | ATP + CoA + Succinate <-> ADP + Phosphate + Succinyl-CoA | cytosol | 6.2.1.5 | WP_028358196.1 and WP_028358197.1 | -
Fumarase | Fumarate + H2O <-> L-Malate | cytosol | 4.2.1.2 | WP_028356893.1 | -
Malate dehydrogenase | L-Malate + NAD+ <-> H+ + NADH + Oxaloacetate | cytosol | 1.1.1.37 | WP_028358255.1 | -
Citrate synthase | Acetyl-CoA + H2O + Oxaloacetate -> Citrate + CoA + H+ | cytosol | 2.3.3.3 | WP_028358248.1 | -
Aconitase | Citrate <-> Isocitrate | cytosol | 4.2.1.3 | WP_028358260.1 | -
Aconitase (half-reaction B, Isocitrate hydro-lyase) | Cis-Aconitate + H2O <-> Isocitrate | cytosol | 4.2.1.3 | WP_028358260.1 | -
Isocitrate dehydrogenase (NADP) | Isocitrate + NADP+ <-> 2-Oxoglutarate + CO2 + NADPH | cytosol | 1.1.1.42 | WP_028357807.1 | -
2-Oxogluterate dehydrogenase | 2-Oxoglutarate + CoA + NAD+ -> CO2 + NADH + Succinyl-CoA | cytosol | 2.3.1.61 | (WP_028356963.1 and WP_028356964.1 and WP_028356965.1) or (WP_028356963.1 and WP_028356964.1 and WP_028358054.1) | -
Aconitase (half-reaction A, Citrate hydro-lyase) | Citrate <-> Cis-Aconitate + H2O | cytosol | 4.2.1.3 | WP_028358260.1 | -
Malate dehydrogenase (ubiquinone 8 as acceptor) | L-Malate + Ubiquinone-8 -> Oxaloacetate + Ubiquinol-8 | cytosol | - | WP_028358277.1 | -
Malate dehydrogenase (menaquinone 8 as acceptor) | L-Malate + Menaquinone 8 -> Menaquinol 8 + Oxaloacetate | cytosol | - | WP_028358277.1 | -

Genes: WP_028358260.1, WP_028356964.1, WP_028356963.1, WP_028356965.1, WP_028358054.1, WP_028358248.1, WP_028356893.1, WP_028357807.1, WP_028358255.1, WP_028358277.1, WP_028358196.1, WP_028358197.1

Subsystem: Citric Acid Cycle